Organism: Methylomusa anaerophila. Proteins placed by automatic annotation (unreviewed entries).

Sub-pathway: L-cysteine from L-serine
Step 1 of 2: serine O-acetyltransferase (EC 2.3.1.30). Genes: cysE_1 (MAMMFC1_00086, A0A348AEF5), cysE_2 (MAMMFC1_02006, A0A348AJT0)
  L-serine + acetyl-CoA = O-acetyl-L-serine + CoA [RHEA:24560]
Step 2 of 2: cysteine synthase (EC 2.5.1.47). Genes: cysK1_1 (MAMMFC1_00132, A0A348AEK1), cysK1_2 (MAMMFC1_04119, A0A348AQQ4)
  O-acetyl-L-serine + hydrogen sulfide = L-cysteine + acetate [RHEA:14829]

Pathway: L-cysteine biosynthesis (amino-acid biosynthesis) in Methylomusa anaerophila.
